Organism: Clostridium magnum DSM 2767. Proteins placed by automatic annotation (unreviewed entries).

Sub-pathway: acetyl-CoA from acetate
Step 1 of 2: acetate kinase (EC 2.7.2.1). Genes: ackA (CLMAG_15020, A0A162V0A7)
  acetate + ATP = acetyl phosphate + ADP [RHEA:11352]

Pathway: acetyl-CoA biosynthesis (metabolic intermediate biosynthesis) in Clostridium magnum DSM 2767.
